Organism: Brassica oleracea
Source: MapMan bin assignment (PLAZA 5.0)

Hydroxyproline (23):
BolC2t07985H, BolC5t31086H, BolC7t42516H, BolC4t27062H, BolC4t22898H, BolC6t38427H, BolC3t19507H, BolC2t06561H, BolC8t51441H, BolC3t18674H, BolC6t38405H, BolC2t12028H, BolC1t00679H, BolC6t39919H, BolC9t53609H, BolC9t57192H, BolC1t01447H, BolC8t49568H, BolC8t49890H, BolC3t13204H, BolC4t27926H, BolC9t59203H, BolC5t30481H

Serine/threonine (6):
BolC1t05702H, BolC3t16760H, BolC1t05759H, BolC5t34308H, BolC5t34850H, BolC5t34848H

MapMan bin: Protein modification > glycosylation > O-linked glycosylation
Identifier: 18.1.2
Parent bin: Protein modification > glycosylation
Child terms with annotated genes: Protein modification > glycosylation > O-linked glycosylation > hydroxyproline O-linked glycosylation (23); Protein modification > glycosylation > O-linked glycosylation > serine/threonine O-linked glycosylation (6)
